L-proline biosynthesis in Amanita thiersii Skay4041

Class: Amino-acid biosynthesis. Proteins placed by automatic annotation (unreviewed entries).

Sub-pathway: L-glutamate 5-semialdehyde from L-glutamate
Step 2 of 2: glutamate-5-semialdehyde dehydrogenase (EC 1.2.1.41). Genes: AMATHDRAFT_46746 (A0A2A9NN49)
  L-glutamate 5-semialdehyde + phosphate + NADP(+) = L-glutamyl 5-phosphate + NADPH + H(+) [RHEA:19541]

Sub-pathway: L-glutamate 5-semialdehyde from L-ornithine
Step 1 of 1: ornithine aminotransferase (EC 2.6.1.13). Genes: AMATHDRAFT_48114 (A0A2A9NPF8)
  a 2-oxocarboxylate + L-ornithine = L-glutamate 5-semialdehyde + an L-alpha-amino acid [RHEA:13877]

Sub-pathway: L-proline from L-glutamate 5-semialdehyde
Step 1 of 1: pyrroline-5-carboxylate reductase (EC 1.5.1.2). Genes: AMATHDRAFT_2142 (A0A2A9NVU4)
  L-proline + NADP(+) = (S)-1-pyrroline-5-carboxylate + NADPH + 2 H(+) [RHEA:14109]
